A KEGG organism pathway
Organism: Actinocatenispora sera (Prokaryotes > Bacteria > Actinomycetota > Actinocatenispora)
Projected from a reference pathway through KEGG orthologs, so not all of it need apply to this organism.

## Reactions
  Cholesterol => Cholest-4-en-3-one. Cholesterol + Oxygen <=> Cholest-4-en-3-one + Hydrogen peroxide (R01459, EC 1.1.3.6). Catalysed by cholesterol oxidase: Asera_22020.
  3-[(3aS,4S,5R,7aS)-5-Hydroxy-7a-methyl-1-oxooctahydro-1H-inden-4-yl]-3-oxopropanoyl-CoA => Acetyl-CoA + (3aS,4S,5R,7aS)-5-Hydroxy-7a-methyl-1-oxooctahydro-1H-indene-4-carboxyl-CoA. 3-[(3aS,4S,5R,7aS)-5-Hydroxy-7a-methyl-1-oxooctahydro-1H-inden-4-yl]-3-oxopropanoyl-CoA + CoA <=> (3aS,4S,5R,7aS)-5-Hydroxy-7a-methyl-1-oxooctahydro-1H-indene-4-carboxyl-CoA + Acetyl-CoA (R13479, EC 2.3.1.16). Catalysed by acetyl-CoA acyltransferase: fadA_1 (Asera_12310), fadA_3 (Asera_40260), Asera_63290.
  9-Carboxy-6-methyl-3,7-dioxononanoyl-CoA => Acetyl-CoA + 7-Carboxy-4-methyl-5-oxoheptanoyl-CoA. 9-Carboxy-6-methyl-3,7-dioxononanoyl-CoA + CoA <=> 7-Carboxy-4-methyl-5-oxoheptanoyl-CoA + Acetyl-CoA (R13483, EC 2.3.1.16). Catalysed by acetyl-CoA acyltransferase: fadA_1, fadA_3, Asera_63290.
  (25R)-3-Oxocholest-4-en-26-oyl-CoA <=> (25S)-3-Oxocholest-4-en-26-oyl-CoA (R13462, EC 5.1.99.4). Catalysed by alpha-methylacyl-CoA racemase: Asera_48560.
  3,24-Dioxocholest-4-en-26-oyl-CoA => Propanoyl-CoA + 3-Oxochol-4-en-24-oyl-CoA. 3,24-Dioxocholest-4-en-26-oyl-CoA + CoA <=> 3-Oxochol-4-en-24-oyl-CoA + Propanoyl-CoA (R13467, EC 2.3.1.16). Catalysed by acetyl-CoA acyltransferase: fadA_1, fadA_3, Asera_63290.
  3,22-Dioxochol-4-en-24-oyl-CoA => Acetyl-CoA + 3-Oxopregnene-20-carboxyl-CoA. 3,22-Dioxochol-4-en-24-oyl-CoA + CoA <=> 3-Oxopregnene-20-carboxyl-CoA + Acetyl-CoA (R13471, EC 2.3.1.16). Catalysed by acetyl-CoA acyltransferase: fadA_1, fadA_3, Asera_63290.

The pathway described above: Steroid degradation - Actinocatenispora sera
KEGG pathway aser00984
Class: Metabolism > Xenobiotics biodegradation and metabolism
